Biosynthesis of vancomycin group antibiotics - Sinorhizobium chiapasense
KEGG pathway schp01055
Organism: Sinorhizobium chiapasense (Prokaryotes > Bacteria > Alphaproteobacteria > Sinorhizobium)
Derived from the reference map by orthology, which does not show that the pathway is active here.
Class: Metabolism > Metabolism of terpenoids and polyketides

Reactions:
- dTDP-glucose => dTDP-4-oxo-6-deoxy-D-glucose. dTDP-glucose <=> dTDP-4-oxo-6-deoxy-D-glucose + H2O (R06513, EC 4.2.1.46). Catalysed by dTDP-glucose 4,6-dehydratase: rfbB (RB548_27790), rfbB (RB548_29695).
- 3,5-Dihydroxyphenylglyoxylate => 3,5-Dihydroxy-phenylglycine. 3,5-Dihydroxy-phenylglycine + 2-Oxoglutarate <=> 3,5-Dihydroxyphenylglyoxylate + L-Glutamate (R06634, EC 2.6.1.103). Catalysed by (S)-3,5-dihydroxyphenylglycine transaminase: RB548_22030.
- L-Tyrosine + 4-Hydroxyphenylglyoxylate => 3-(4-Hydroxyphenyl)pyruvate + L-4-Hydroxyphenylglycine. 4-Hydroxyphenylglyoxylate + L-Tyrosine <=> L-4-Hydroxyphenylglycine + 3-(4-Hydroxyphenyl)pyruvate (R06626, EC 2.6.1.103). Catalysed by (S)-3,5-dihydroxyphenylglycine transaminase: RB548_22030.
